AGORA2 Neisseria cinerea ATCC 14685: genome-scale metabolic model of Neisseria cinerea ATCC 14685 (version 2.01)
AGORA2 reconstructs the metabolism of human-associated microbes: drafts from KBase/ModelSEED refined with the DEMETER pipeline (Heinken et al. 2023, PMID 36658342).

The model has 1228 reactions, 1133 metabolites and 555 genes. Metabolites by compartment: cytoplasm 889, extracellular 122, periplasm 122.
Reactions are grouped by the subsystem they have in other AGORA2 strains.

Subsystems (reactions, genes):
- Transport, periplasmatic: 246, 0
- Exchange/demand reaction: 138, 109
- Glycerophospholipid metabolism: 132, 14
- Fatty acid synthesis: 103, 6
- Nucleotide interconversion: 50, 23
- Folate metabolism: 30, 26
- Lipopolysaccharide biosynthesis: 30, 17
- Valine, leucine, and isoleucine metabolism: 26, 15
- Cell wall biosynthesis: 24, 19
- Glycolysis/gluconeogenesis: 22, 20
- Methionine and cysteine metabolism: 19, 18
- Citric acid cycle: 18, 19
- Peptide metabolism: 18, 3
- Terpenoid backbone biosynthesis: 17, 11
- Biotin metabolism: 16, 7
- Pyruvate metabolism: 16, 16
- NAD metabolism: 16, 15
- Ubiquinone and other terpenoid-quinone biosynthesis: 15, 12
- Glycine, serine, alanine, and threonine metabolism: 15, 17
- Arginine and proline metabolism: 14, 9
- Vitamin B6 metabolism: 13, 11
- Vitamin B2 metabolism: 13, 13
- Pentose phosphate pathway: 13, 12
- CoA synthesis: 12, 10
- Thiamine metabolism: 12, 12
- Phenylalanine metabolism: 12, 11
- Tryptophan metabolism: 11, 12
- Purine synthesis: 11, 10
- Lysine metabolism: 10, 9
- Pyrimidine synthesis: 10, 17
- Propanoate metabolism: 9, 10
- Alanine and aspartate metabolism: 8, 8
- Respiration: 8, 7
- Pyrimidine catabolism: 8, 5
- Heme synthesis: 7, 6
- Pentose and glucuronate interconversions: 6, 6
- Vitamin B12 metabolism: 6, 1
- Drug metabolism: 6, 2
- Glutamate metabolism: 6, 5
- Tyrosine metabolism: 5, 5
- Butanoate metabolism: 5, 4
- Aminosugar metabolism: 5, 5
- Fatty acid oxidation: 4, 4
- Nucleotide salvage pathway: 4, 3
- Cholesterol metabolism: 4, 5
- Nitrogen metabolism: 4, 3
- Purine catabolism: 3, 5
- Glutathione metabolism: 3, 4
- Galactose metabolism: 3, 3
- Tetrahydrobiopterin metabolism: 3, 2
- Histidine metabolism: 3, 3
- Urea cycle: 3, 2
- Inositol phosphate metabolism: 3, 2
- ROS detoxification: 3, 5
- Beta-alanine metabolism: 2, 2
- Methane metabolism: 2, 1
- Fructose and mannose metabolism: 2, 2
- Nucleotide sugar metabolism: 2, 3
- tRNA Charging: 2, 2
- Glyoxylate and dicarboxylate metabolism: 2, 2
- Miscellaneous: 2, 3
- Others: 2, 2
- Unassigned: 2, 1
- Benzoate degradation: 1, 1
- Aminobenzoate degradation: 1, 1
- Ascorbate and aldarate metabolism: 1, 1
- Oxidative phosphorylation: 1, 1
- Vitamin A metabolism: 1, 1
- Carbon fixation in photosynthetic organisms: 1, 1
- Sulfur metabolism: 1, 1
- Bile acid synthesis: 1, 1
- Reactions with no subsystem: 1, 0

Biomass reaction biomass356: 0.0030965 10-Formyltetrahydrofolate + 0.0030965 2-Demethylmenaquinone 8 + 0.0030965 5-Methyltetrahydrofolate + 0.0030965 acyl carrier protein + 0.025011 Peptidoglycan polymer (n subunits) + 0.0030965 Adenosylcobalamin + 0.42793 L-alanine + 0.0030965 S-Adenosyl-L-methionine + 0.2467 L-arginine + 0.20083 L-asparagine + 0.20083 L-aspartate + 40.1102 ATP + 0.0030965 calcium(2+) + 0.0030965 Chloride + 0.010648 cardiolipin (tetraoctadecanoyl, n-C18:0) + 0.010648 cardiolipin (14-methyl-hexadecanoyl, anteiso-C17) + 0.010648 cardiolipin (15-methyl-hexadecanoyl, iso-C17) + 0.0030965 Coenzyme A + 0.0030965 Co2+ + 0.025011 core oligosaccharide lipid A + 0.084104 CTP + 0.0030965 Cu2+ + 0.076146 L-cysteine + 0.01576 dATP + 0.016281 dCTP + 0.016281 dGTP + DNA replication + 0.02504 dTDP-L-rhamnose + 0.01576 dTTP + 0.0030965 Flavin adenine dinucleotide oxidized + 0.0030965 Fe2+ + 0.0030965 Fe3+ + 0.21909 L-glutamine + 0.21909 L-glutamate + 0.50987 Glycine + 0.0030965 Reduced glutathione + 0.13541 GTP + 35.5403 Water + 0.079264 L-histidine + 0.2418 L-isoleucine + 0.0030965 potassium + 0.02504 KDO(2)-lipid IV(A) with laurate + 0.37539 L-leucine + 0.28544 L-lysine + 0.1278 L-methionine + 0.0030965 magnesium + 0.0030965 Mn2+ + 0.0030965 Menaquinone 8 + 0.0030965 Nicotinamide adenine dinucleotide + 0.0030965 Nicotinamide adenine dinucleotide phosphate + 0.010648 phosphatidylethanolamine (dioctadecanoyl, n-C18:0) + 0.010648 Phosphatidylethanolamine (14-methyl-hexadecanoyl, anteiso-C17) + 0.010648 Phosphatidylethanolamine (15-methyl-hexadecanoyl, iso-C17) + 0.010648 Phosphatidylglycerol (dioctadecanoyl, n-C18:0) + 0.010648 Phosphatidylglycerol (14-methyl-hexadecanoyl, anteiso-C17) + 0.010648 Phosphatidylglycerol (15-methyl-hexadecanoyl, iso-C17) + 0.15452 L-phenylalanine + 0.0030965 Protoheme + 0.18435 L-proline + Protein biosynthesis + 0.0030965 Putrescine + 0.0030965 Pyridoxal 5-phosphate + 0.0030965 Ubiquinone-8 + 0.0030965 Riboflavin + RNA transcription + 0.17946 L-serine + 0.0030965 Siroheme + 0.0030965 sulfate + 0.0030965 Spermidine + 0.0030965 5,6,7,8-Tetrahydrofolate + 0.0030965 Thiamine diphosphate + 0.21107 L-threonine + 0.047202 L-tryptophan + 0.12068 L-tyrosine + 0.025011 Undecaprenyl diphosphate + 0.090832 UTP + 0.35223 L-valine + 0.0030965 Zinc => 0.025011 Peptidoglycan polymer (n-1 subunits) + 40 ADP + 0.0030965 apoprotein + Produced biomass + 0.0030965 Cobinamide + 0.0030965 5,6-Dimethylbenzimidazole + 40 proton + 39.9969 hydrogenphosphate + 0.4846 Diphosphate